Teichoic acid biosynthesis - Thermoanaerobacter sp. X514
KEGG pathway tex00552
Organism: Thermoanaerobacter sp. X514 (Prokaryotes > Bacteria > Clostridia > Thermoanaerobacter)
Projected from a reference pathway through KEGG orthologs, so not all of it need apply to this organism.
Class: Metabolism > Glycan biosynthesis and metabolism

Reactions
  di-trans,poly-cis-Undecaprenyl diphosphate => di-trans,poly-cis-Undecaprenyl phosphate. di-trans,poly-cis-Undecaprenyl diphosphate + H2O <=> di-trans,poly-cis-Undecaprenyl phosphate + Orthophosphate (R05627, EC 3.6.1.27). Catalysed by undecaprenyl-diphosphatase: Teth514_1408; undecaprenyl-diphosphatase: Teth514_0634.
  UDP-N-acetyl-D-glucosamine + di-trans,poly-cis-Undecaprenyl phosphate => N-Acetyl-alpha-D-glucosaminyl-diphospho-ditrans,octacis-undecaprenol. UDP-N-acetyl-D-glucosamine + di-trans,poly-cis-Undecaprenyl phosphate <=> N-Acetyl-alpha-D-glucosaminyl-diphospho-ditrans,octacis-undecaprenol + UMP (R12859, EC 2.7.8.33). Catalysed by UDP-GlcNAc:undecaprenyl-phosphate/decaprenyl-phosphate GlcNAc-1-phosphate transferase: Teth514_1550.

Other genes on the map
  Teth514_2233: cell envelope-related transcriptional attenuator [K01005; EC 2.7.8.-]
